RNA processing > RNA modification > N6-threonylcarbamoylation > mitochondrial tRNA threonylcarbamoyl transferase
Brassica napus, MapMan bin assignment (PLAZA 5.0)

Identifier: 16.5.2.3
Parent bin: RNA processing > RNA modification > N6-threonylcarbamoylation

Genes assigned to this bin (3):
- A05p05250
- C04p06180
- C04p08020
